# Fructose and mannose metabolism - Agrococcus sp. SGAir0287
KEGG pathway agg00051
Organism: Agrococcus sp. SGAir0287 (Prokaryotes > Bacteria > Actinomycetota > Agrococcus)
Genes are placed on KEGG's reference pathway by orthology. The organism may not use every step.
Class: Metabolism > Carbohydrate metabolism

GDP-Man biosynthesis, Fru-6P => GDP-Man (module M01000, complete in this genome)
(1) D-Fructose 6-phosphate <=> D-Mannose 6-phosphate. D-Mannose 6-phosphate <=> D-Fructose 6-phosphate (R00772, EC 5.3.1.8). Catalysed by mannose-6-phosphate isomerase: manA (C1N71_03785).
(2) D-Mannose 6-phosphate <=> D-Mannose 1-phosphate (R01818, EC 5.4.2.8). Catalysed by phosphomannomutase: C1N71_03525, C1N71_03815.
(3) D-Mannose 1-phosphate => GDP-mannose. GTP + D-Mannose 1-phosphate <=> Diphosphate + GDP-mannose (R00885, EC 2.7.7.13). Catalysed by mannose-1-phosphate guanylyltransferase: C1N71_03460.

Further reactions
D-Fructose => D-Fructose 6-phosphate. ATP + D-Fructose <=> ADP + D-Fructose 6-phosphate (R00760, EC 2.7.1.4). Catalysed by fructokinase: C1N71_04175.
D-Fructose 6-phosphate => D-Fructose 1,6-bisphosphate. ATP + D-Fructose 6-phosphate <=> ADP + D-Fructose 1,6-bisphosphate (R00756, EC 2.7.1.11). Catalysed by ATP-dependent phosphofructokinase / diphosphate-dependent phosphofructokinase: C1N71_05310.
D-Fructose 1,6-bisphosphate => D-Fructose 6-phosphate. D-Fructose 1,6-bisphosphate + H2O <=> D-Fructose 6-phosphate + Orthophosphate (R00762, EC 3.1.3.11). Catalysed by fructose-1,6-bisphosphatase II: glpX (C1N71_10365).
D-Fructose 6-phosphate <=> D-Fructose 1,6-bisphosphate. Diphosphate + D-Fructose 6-phosphate <=> Orthophosphate + D-Fructose 1,6-bisphosphate (R00764, EC 2.7.1.90). Catalysed by ATP-dependent phosphofructokinase / diphosphate-dependent phosphofructokinase: C1N71_05310.
D-Fructose 1,6-bisphosphate <=> D-Glyceraldehyde 3-phosphate. D-Fructose 1,6-bisphosphate <=> Glycerone phosphate + D-Glyceraldehyde 3-phosphate (R01068, EC 4.1.2.13). Catalysed by fructose-bisphosphate aldolase, class II: C1N71_10445.
D-Glyceraldehyde 3-phosphate <=> Glycerone phosphate (R01015, EC 5.3.1.1). Catalysed by triosephosphate isomerase (TIM): C1N71_07360.
D-Fructose 1-phosphate <=> Glycerone phosphate + D-Glyceraldehyde (R02568, EC 4.1.2.13). Catalysed by fructose-bisphosphate aldolase, class II: C1N71_10445.
D-Fructose 1-phosphate => D-Fructose 1,6-bisphosphate. ATP + D-Fructose 1-phosphate <=> ADP + D-Fructose 1,6-bisphosphate (R13203, EC 2.7.1.56). Catalysed by 1-phosphofructokinase: C1N71_03355, C1N71_08095.
D-Fructose => D-Fructose 1-phosphate. Protein N(pi)-phospho-L-histidine + D-Fructose <=> Protein histidine + D-Fructose 1-phosphate (R03232, EC 2.7.1.202). Catalysed by fructose PTS system EIIBC or EIIC component: C1N71_08100.
L-Rhamnose <=> L-Rhamnulose (R02437, EC 5.3.1.14). Catalysed by L-rhamnose isomerase / sugar isomerase: rhaI (C1N71_01940).
L-Rhamnulose => L-Rhamnulose 1-phosphate. ATP + L-Rhamnulose <=> ADP + L-Rhamnulose 1-phosphate (R03014, EC 2.7.1.5). Catalysed by rhamnulokinase: C1N71_01950.
D-Sorbitol => Sorbitol 6-phosphate. Protein N(pi)-phospho-L-histidine + D-Sorbitol <=> Protein histidine + Sorbitol 6-phosphate (R05820, EC 2.7.1.198). Catalysed by glucitol/sorbitol PTS system EIIA component: C1N71_11125; glucitol/sorbitol PTS system EIIB component: C1N71_11130; glucitol/sorbitol PTS system EIIC component: C1N71_11135.
D-Allose 6-phosphate <=> D-Allulose 6-phosphate (R09030, EC 5.3.1.6). Catalysed by ribose 5-phosphate isomerase B: C1N71_00380, C1N71_05980, C1N71_10435.
D-Mannitol 1-phosphate <=> D-Fructose 6-phosphate. D-Mannitol 1-phosphate + NAD+ <=> D-Fructose 6-phosphate + NADH + H+ (R00758, EC 1.1.1.17). Catalysed by mannitol-1-phosphate 5-dehydrogenase: C1N71_11910.
Mannitol => D-Mannitol 1-phosphate. Protein N(pi)-phospho-L-histidine + Mannitol <=> Protein histidine + D-Mannitol 1-phosphate (R02704, EC 2.7.1.197). Catalysed by mannitol PTS system EIICBA or EIICB component: C1N71_11915.

Compounds on the reference map, across all species
D-Fructose 6-phosphate; D-Fructose; GDP-mannose; Glycerone phosphate; D-Glyceraldehyde 3-phosphate; D-Mannose; (S)-Lactate; L-Sorbose; alpha-D-Glucose; D-Mannose 6-phosphate; GDP-L-fucose; D-Fructose 1,6-bisphosphate; Mannitol; (S)-Lactaldehyde; Mannan; L-Rhamnose; D-Glyceraldehyde; D-Mannose 1-phosphate; D-Mannitol 1-phosphate; beta-D-Fructose 2,6-bisphosphate; D-Sorbitol; L-Rhamnulose; GDP-D-mannuronate; L-Fucose; D-Fructose 1-phosphate; Sorbitol 6-phosphate; L-Fuculose 1-phosphate; L-Rhamnulose 1-phosphate; GDP-4-dehydro-6-deoxy-D-mannose; Fructan; D-Allose; L-Fuconate; L-Fuculose; (Alginate)n; L-Rhamnonate; L-Rhamnofuranose; 1,4-beta-D-Mannan; Sorbose 1-phosphate; D-Allose 6-phosphate; GDP-6-deoxy-D-talose; L-Fucose 1-phosphate; L-Rhamnono-1,4-lactone; GDP-6-deoxy-D-mannose; beta-D-Fructose 2-phosphate; 2-Dehydro-3-deoxy-L-fuconate; 2-Dehydro-3-deoxy-L-rhamnonate; (beta-D-Mannuronate)n; Oligouronide with 4-deoxy-alpha-L-erythro-hex-4-enopyranuronosyl group; ADP-mannose; 2-(alpha-D-Mannosyl)-3-phosphoglycerate; 2-O-(alpha-D-Mannosyl)-D-glycerate; L-Fucono-1,5-lactone; D-Allulose 6-phosphate; 2,4-Diketo-3-deoxy-L-fuconate; beta-L-Fucopyranose

Modules complete in this genome
GDP-Man biosynthesis, Fru-6P => GDP-Man (M01000)

Related pathways
Glycolysis / Gluconeogenesis; Galactose metabolism; Ascorbate and aldarate metabolism; Amino sugar and nucleotide sugar metabolism; Pyruvate metabolism
